Nicotinate and nicotinamide metabolism - Algoriphagus halophilus
KEGG pathway ahap00760
Organism: Algoriphagus halophilus (Prokaryotes > Bacteria > Bacteroidota > Algoriphagus)
Projected from a reference pathway through KEGG orthologs, so not all of it need apply to this organism.
Only part of this genome's gene assignments is listed here.
Class: Metabolism > Metabolism of cofactors and vitamins

[Reactions]
Nicotinate D-ribonucleotide <=> Deamino-NAD+. ATP + Nicotinate D-ribonucleotide <=> Diphosphate + Deamino-NAD+ (R03005, EC 2.7.7.18). Catalysed by nicotinate-nucleotide adenylyltransferase: nadD (V8V91_19530).
Nicotinate D-ribonucleotide => Nicotinate D-ribonucleoside. Nicotinate D-ribonucleotide + H2O <=> Nicotinate D-ribonucleoside + Orthophosphate (R03346, EC 3.1.3.5). Catalysed by 5'/3'-nucleotidase: surE (V8V91_26370).
Nicotinamide => Nicotinate. Nicotinamide + H2O <=> Nicotinate + Ammonia (R01268, EC 3.5.1.19). Catalysed by nicotinamidase/pyrazinamidase: pncA (V8V91_03725).
Nicotinamide D-ribonucleotide <=> NAD+. ATP + Nicotinamide D-ribonucleotide <=> Diphosphate + NAD+ (R00137, EC 2.7.7.18). Catalysed by nicotinate-nucleotide adenylyltransferase: nadD.
Nicotinamide D-ribonucleotide => Nicotinamide-beta-riboside. Nicotinamide D-ribonucleotide + H2O <=> Nicotinamide-beta-riboside + Orthophosphate (R02323, EC 3.1.3.5). Catalysed by 5'/3'-nucleotidase: surE.
